mmsyn_V5_bmb_sw_exnh3_19 (SystemsBioinformatics/ecmtool): Transport, extracellular
Organism: synthetic bacterium JCVI-Syn3A
21 reactions and 6 genes.
The model file names no subsystems; reactions are grouped by the subsystem or pathway that their identifiers have in BiGG, VMH, KEGG or MetaCyc, so a group may be only a fragment of its pathway.

- H+ [cytosol] + L-Lactate [cytosol] => H+ [extracellular space] + L-Lactate [extracellular space]. L lactate reversible transport via proton symport, no gene assigned.
- H+ [cytosol] + Pyruvate [cytosol] => H+ [extracellular space] + Pyruvate [extracellular space]. PYRt2r, no gene assigned.
- Glycerol [extracellular space] => Glycerol [cytosol]. Glycerol transport via channel, no gene assigned.
- Acetaldehyde [cytosol] => Acetaldehyde [extracellular space]. Acetaldehyde reversible transport, no gene assigned.
- Formate [cytosol] => Formate [extracellular space]. Formate transport via diffusion, no gene assigned.
- ATP [cytosol] + H2O [cytosol] + Nicotinate [extracellular space] => ADP [cytosol] + H+ [cytosol] + Nicotinate [cytosol] + Phosphate [cytosol]. NACabc, encoded by MMSYN1_0641 and MMSYN1_0642 and MMSYN1_0643 and MMSYN1_0314.
- Guanine [extracellular space] + H+ [extracellular space] => Guanine [cytosol] + H+ [cytosol]. GUAt2, no gene assigned.
- Sodium [extracellular space] => Sodium [cytosol]. Sodium transport (uniport), no gene assigned.
- H+ [extracellular space] + Sodium [cytosol] => H+ [cytosol] + Sodium [extracellular space]. NAt3, no gene assigned.
- H+ [extracellular space] => H+ [cytosol]. Proton diffusion, no gene assigned.
- L-Arginine [extracellular space] + H+ [extracellular space] => L-Arginine [cytosol] + H+ [cytosol]. L arganine reversible transport via proton symport, encoded by MMSYN1_0876 or MMSYN1_0878.
- L-Cysteine [extracellular space] + H+ [extracellular space] => L-Cysteine [cytosol] + H+ [cytosol]. L cysteine reversible transport via proton symport, encoded by MMSYN1_0876 or MMSYN1_0878.
- Glycine [extracellular space] + H+ [extracellular space] => Glycine [cytosol] + H+ [cytosol]. Glycine reversible transport via proton symport, encoded by MMSYN1_0876 or MMSYN1_0878.
- L-Alanine [extracellular space] + H+ [extracellular space] => L-Alanine [cytosol] + H+ [cytosol]. L alanine reversible transport via proton symport, encoded by MMSYN1_0876 or MMSYN1_0878.
- L-Glutamine [extracellular space] + H+ [extracellular space] => L-Glutamine [cytosol] + H+ [cytosol]. L glutamine reversible transport via proton symport, encoded by MMSYN1_0876 or MMSYN1_0878.
- H+ [extracellular space] + L-Lysine [extracellular space] => H+ [cytosol] + L-Lysine [cytosol]. L lysine reversible transport via proton symport, encoded by MMSYN1_0876 or MMSYN1_0878.
- H+ [extracellular space] + L-Proline [extracellular space] => H+ [cytosol] + L-Proline [cytosol]. L proline reversible transport via proton symport, encoded by MMSYN1_0876 or MMSYN1_0878.
- H+ [extracellular space] + L-Methionine [extracellular space] => H+ [cytosol] + L-Methionine [cytosol]. L methionine reversible transport via proton symport, encoded by MMSYN1_0876 or MMSYN1_0878.
- O2 [extracellular space] => O2 [cytosol]. O2 transport  diffusion, no gene assigned.
- CO2 [cytosol] => CO2 [extracellular space]. CO2 transporter via diffusion, no gene assigned.
- H2O [cytosol] => H2O [extracellular space]. H2O transport via diffusion, no gene assigned.